Taurine and hypotaurine metabolism in Lachnospira sp. 2789STDY5834967 / Clostridiales bacterium KLE1615 & 41 12 two minus (metagenomic species pangenome msp_0572)
Subsystem of Gut microbiome atlas model msp_0572, a genome-scale metabolic model of Lachnospira sp. 2789STDY5834967 / Clostridiales bacterium KLE1615 & 41 12 two minus (metagenomic species pangenome msp_0572). It holds 5 reactions.
The model file names no subsystems; reactions are grouped by the subsystem or pathway that their identifiers have in BiGG, VMH, KEGG or MetaCyc, so a group may be only a fragment of its pathway.

1. Acetyl-CoA:orthophosphate acetyltransferase, EC 2.3.1.8
   Phosphate + Acetyl-CoA + H+ <-> CoA + Acetylphosphate  (cytosol)

2. ATP:acetate phosphotransferase, EC 2.7.2.1, 2.7.2.15
   ADP + Acetylphosphate -> ATP + Acetate + H+  (cytosol)

3. rxn01758
   H2O + NAD + 3-Sulfinoalanine -> NADH + H+ + L-Cysteate  (cytosol)

4. 3-Sulfoalanine carboxy-lyase, EC 4.1.1.15, 4.1.1.29
   H+ + L-Cysteate -> CO2 + Taurine  (cytosol)

5. 3-Sulfino-L-alanine carboxy-lyase, EC 4.1.1.15, 4.1.1.29
   H+ + 3-Sulfinoalanine -> CO2 + Hypotaurine  (cytosol)